One subsystem of 2775496.3 (emmamglass/ProbioticsAndWomensHealth), a genome-scale metabolic model of Mycobacterium senriense: 5 reactions and 1 gene.
The model file names no subsystems; reactions are grouped by the subsystem or pathway that their identifiers have in BiGG, VMH, KEGG or MetaCyc, so a group may be only a fragment of its pathway.
Identifiers like sky:D0C37_09630 are KEGG genes, often of other species, which seem to stand in for this genome's matching genes.

1. (+)-Epi-Isozizaene,Nadph:Oxygen Oxidoreductase (5S-Hydroxylating), EC 1.14.13.106
   epi-Isozizaene + NADPH + O2 + H+ ⇌ (5S)-Albaflavenol + H2O + NADP  (cytosol)
   Genes: sky:D0C37_09630

2. (5S)-Albaflavenol,Nadph:Oxygen 5-Oxidoreductase, EC 1.14.13.106
   NADPH + O2 + H+ + (5S)-Albaflavenol ⇌ Albaflavenone + 2 H2O + NADP  (cytosol)
   Genes: sky:D0C37_09630

3. (5R)-Albaflavenol,Nadph:Oxygen 5-Oxidoreductase, EC 1.14.13.106
   NADPH + O2 + H+ + (5R)-Albaflavenol ⇌ 2 H2O + NADP + Albaflavenone  (cytosol)
   Genes: sky:D0C37_09630

4. (+)-Epi-Isozizaene,Nadph:Oxygen Oxidoreductase (5R-Hydroxylating), EC 1.14.13.106
   NADPH + O2 + H+ + epi-Isozizaene ⇌ (5R)-Albaflavenol + H2O + NADP  (cytosol)
   Genes: sky:D0C37_09630

5. (2E,6E)-Farnesyl-Diphosphate Diphosphate-Lyase [(E)-Beta-Farnesene-Forming], EC 4.2.3.47
   Farnesyldiphosphate → beta-Farnesene + PPi + H+  (cytosol)
   Genes: sky:D0C37_09630

Subsystem: Sesquiterpenoid and triterpenoid biosynthesis